One subsystem of EMBL GEMs Anaerobranca californiensis DSM 14826, a genome-scale metabolic model of Anaerobranca californiensis DSM 14826: 3 reactions and 3 genes.
The model file names no subsystems; reactions are grouped by the subsystem or pathway that their identifiers have in BiGG, VMH, KEGG or MetaCyc, so a group may be only a fragment of its pathway.

1. L-2,3,4,5-tetrahydrodipicolinate N2-acetyltransferase, EC 2.3.1.89
   Acetyl-CoA + H2O + 2,3,4,5-Tetrahydrodipicolinate -> CoA + N-Acetyl-L-2-amino-6-oxopimelate  (cytosol)
   Genes: WP_072908615.1

2. E N-acetyl-L,L-diaminopimelate aminotransferase, EC 2.6.1.-
   L-Glutamate + N-Acetyl-L-2-amino-6-oxopimelate <-> 2-Oxoglutarate + N6-Acetyl-LL-2,6-diaminoheptanedioate  (cytosol)
   Genes: WP_072908617.1

3. N-acetyl-L,L-diaminopimelate deacetylase, EC 3.5.1.47
   H2O + N6-Acetyl-LL-2,6-diaminoheptanedioate <-> LL-2,6-Diaminoheptanedioate + Acetate  (cytosol)
   Genes: WP_072906287.1

Genes: WP_072908617.1, WP_072906287.1, WP_072908615.1

Subsystem: Lysine biosynthesis